Pathway: Quorum sensing - Streptomyces harbinensis
KEGG pathway shar02024
Organism: Streptomyces harbinensis (Prokaryotes > Bacteria > Actinomycetota > Streptomyces)
The steps and any description are KEGG's general ones. This genome's genes are matched to them by orthology.
Only part of this genome's gene assignments is listed here.
Class: Cellular Processes > Cellular community - prokaryotes

[Genes]
- HUT13_24845: cellulase family glycosylhydrolase [K01218; EC 3.2.1.78]
- HUT13_14670: glutamate decarboxylase [K01580; EC 4.1.1.15]
- HUT13_06030: 3-deoxy-7-phosphoheptulonate synthase class II [K01626; EC 2.5.1.54]
- HUT13_19305: 3-deoxy-7-phosphoheptulonate synthase [K01626; EC 2.5.1.54]
- HUT13_05470: anthranilate synthase component I [K01657; EC 4.1.3.27]
- HUT13_01780: hypothetical protein [K01728; EC 4.2.2.2]
- HUT13_04835: pectate lyase [K01728; EC 4.2.2.2]
- HUT13_06750: pectate lyase [K01728; EC 4.2.2.2]
- HUT13_14650: right-handed parallel beta-helix repeat-containing protein [K01728; EC 4.2.2.2]
- HUT13_08200: long-chain fatty acid--CoA ligase [K01897; EC 6.2.1.3]
- HUT13_09600: long-chain-fatty-acid--CoA ligase [K01897; EC 6.2.1.3]
- HUT13_09970: long-chain fatty acid--CoA ligase [K01897; EC 6.2.1.3]
- secA (HUT13_11345): preprotein translocase subunit SecA [K03070; EC 7.4.2.8]
- secE (HUT13_09375): preprotein translocase subunit SecE [K03073]
- secG (HUT13_05085): preprotein translocase subunit SecG [K03075]
- secY (HUT13_09105): preprotein translocase subunit SecY [K03076]
- ffh (HUT13_21955): signal recognition particle protein [K03106; EC 3.6.5.4]
- ftsY (HUT13_21925): fused signal recognition particle receptor [K03110]
- yajC (HUT13_02550): preprotein translocase subunit YajC [K03210]
- yidC (HUT13_13960): YidC/Oxa1 family membrane protein insertase [K03217]
- ribD (HUT13_02290): bifunctional diaminohydroxyphosphoribosylaminopyrimidine deaminase/5-amino-6-(5-phosphoribosylamino)uracil reductase RibD [K11752; EC 3.5.4.26, 1.1.1.193]
- HUT13_06035: phenazine-specific anthranilate synthase [K13063; EC 2.6.1.86]
- HUT13_18240: ABC transporter substrate-binding protein [K15580]
- HUT13_18275: ABC transporter permease [K15582]
